Coenzyme metabolism > iron-sulfur cluster assembly machinery > mitochondrial ISC system > transfer phase > assembly factor (INDL)
Carpinus fangiana, MapMan bin assignment (PLAZA 5.0)

Identifier: 7.11.2.2.3
Parent bin: Coenzyme metabolism > iron-sulfur cluster assembly machinery > mitochondrial ISC system > transfer phase

Genes assigned to this bin (2):
- Cfa002347
- Cfa024987
